Organism: Glycine max
Source: PlantRegMap
Method: promoter motif matches that lie in conserved elements or pass the FunTFBS conservation filter

Targets with a functional binding site (FunTFBS) (48):
Glyma.13G261200, Glyma.U005100, Glyma.13G275200, Glyma.08G159900, Glyma.08G142300, Glyma.18G050900, Glyma.16G202500, Glyma.05G191800, Glyma.12G227000, Glyma.02G161100, Glyma.10G248500, Glyma.20G145600, Glyma.18G209000, Glyma.07G148900, Glyma.15G267000, Glyma.04G009400, Glyma.03G234800, Glyma.09G203600, Glyma.05G082400, Glyma.06G131200, Glyma.14G059000, Glyma.12G099200, Glyma.09G151900, Glyma.19G232400, Glyma.06G031300,
Glyma.20G183700, Glyma.19G166600, Glyma.04G147500, Glyma.06G138100, Glyma.13G268900, Glyma.20G128500, Glyma.04G081800, Glyma.U015300, Glyma.15G245600, Glyma.06G305300, Glyma.13G275100, Glyma.08G123000, Glyma.15G037700, Glyma.17G097700, Glyma.11G113100, Glyma.16G150500, Glyma.20G177500, Glyma.10G157700, Glyma.17G038400, Glyma.12G225800, Glyma.09G050900, Glyma.18G200100, Glyma.05G029200

Targets with a motif in a conserved element (282):
Glyma.16G210100, Glyma.18G113500, Glyma.10G008600, Glyma.17G205800, Glyma.19G223400, Glyma.06G295300, Glyma.13G020900, Glyma.20G131700, Glyma.11G181000, Glyma.10G016300, Glyma.08G078000, Glyma.11G228000, Glyma.18G012100, Glyma.20G041500, Glyma.13G012900, Glyma.13G346100, Glyma.03G148500, Glyma.10G183700, Glyma.04G226700, Glyma.13G248700, Glyma.17G162100, Glyma.02G267800, Glyma.11G122900, Glyma.12G005200, Glyma.13G357300,
Glyma.04G091200, Glyma.06G182500, Glyma.13G234700, Glyma.11G122000, Glyma.17G039400, Glyma.05G117700, Glyma.02G245500, Glyma.02G140300, Glyma.06G221600, Glyma.06G189500, Glyma.20G020600, Glyma.05G122900, Glyma.05G020000, Glyma.12G163100, Glyma.12G226600, Glyma.16G026300, Glyma.20G020700, Glyma.08G048000, Glyma.05G051700, Glyma.02G002200, Glyma.06G170200, Glyma.05G092100, Glyma.18G052500, Glyma.02G248800, Glyma.20G027100,
Glyma.13G019400, Glyma.20G085200, Glyma.12G215300, Glyma.11G028000, Glyma.03G165400, Glyma.14G067700, Glyma.04G216100, Glyma.08G184500, Glyma.04G021800, Glyma.08G327400, Glyma.01G150700, Glyma.14G056000, Glyma.15G088500, Glyma.08G355600, Glyma.09G067800, Glyma.09G003700, Glyma.01G088300, Glyma.01G238500, Glyma.07G140600, Glyma.08G279800, Glyma.14G103300, Glyma.14G153800, Glyma.05G026400, Glyma.11G237600, Glyma.18G248600,
Glyma.20G190800, Glyma.19G224000, Glyma.20G176200, Glyma.18G071000, Glyma.06G067700, Glyma.02G149600, Glyma.01G098300, Glyma.11G179800, Glyma.19G098800, Glyma.07G134100, Glyma.06G125100, Glyma.16G005200, Glyma.06G092900, Glyma.10G025400, Glyma.13G157200, Glyma.02G009100, Glyma.17G186400, Glyma.13G252800, Glyma.02G015900, Glyma.18G019300, Glyma.09G074500, Glyma.07G045100, Glyma.08G150000, Glyma.11G030200, Glyma.03G208600,
Glyma.04G254100, Glyma.15G136400, Glyma.11G155800, Glyma.10G125700, Glyma.05G091100, Glyma.13G031100, Glyma.16G152100, Glyma.17G255000, Glyma.10G128400, Glyma.13G080000, Glyma.09G252600, Glyma.12G049300, Glyma.03G021300, Glyma.05G051000, Glyma.16G020100, Glyma.18G288800, Glyma.10G136300, Glyma.10G009800, Glyma.13G020000, Glyma.16G068700, Glyma.14G069400, Glyma.04G222800, Glyma.02G093400, Glyma.20G089100, Glyma.13G052400,
Glyma.14G220400, Glyma.20G216500, Glyma.03G098500, Glyma.09G149500, Glyma.02G246800, Glyma.17G169700, Glyma.01G175700, Glyma.05G007100, Glyma.07G198200, Glyma.16G071700, Glyma.01G208800, Glyma.10G257900, Glyma.15G093100, Glyma.11G238000, Glyma.16G031300, Glyma.13G193800, Glyma.04G175400, Glyma.01G213900, Glyma.05G115200, Glyma.04G023000, Glyma.10G173800, Glyma.12G163800, Glyma.17G254600, Glyma.19G256300, Glyma.20G007500,
Glyma.10G197500, Glyma.15G062100, Glyma.14G170400, Glyma.08G138700, Glyma.15G041500, Glyma.17G019600, Glyma.13G015600, Glyma.11G068000, Glyma.06G217700, Glyma.07G232400, Glyma.10G024300, Glyma.12G116800, Glyma.11G053300, Glyma.09G116400, Glyma.17G133400, Glyma.19G056400, Glyma.15G016300, Glyma.14G128200, Glyma.07G021300, Glyma.12G237500, Glyma.10G240700, Glyma.18G226200, Glyma.03G257800, Glyma.17G050100, Glyma.01G167800,
Glyma.01G223200, Glyma.03G028800, Glyma.14G152800, Glyma.16G106400, Glyma.07G129000, Glyma.18G044200, Glyma.17G127900, Glyma.10G179100, Glyma.04G251400, Glyma.10G045400, Glyma.09G094100, Glyma.13G023200, Glyma.02G219800, Glyma.02G114300, Glyma.15G004600, Glyma.04G056400, Glyma.06G051500, Glyma.06G111300, Glyma.08G122400, Glyma.11G186200, Glyma.02G007900, Glyma.18G089900, Glyma.11G009400, Glyma.16G042900, Glyma.06G230200,
Glyma.02G298300, Glyma.04G150700, Glyma.18G018100, Glyma.10G114300, Glyma.17G116900, Glyma.01G230200, Glyma.09G068200, Glyma.15G232200, Glyma.08G008200, Glyma.19G158900, Glyma.08G297700, Glyma.20G192900, Glyma.09G286200, Glyma.07G175300, Glyma.11G013200, Glyma.08G044200, Glyma.11G070700, Glyma.07G025600, Glyma.02G241000, Glyma.05G184400, Glyma.02G140400, Glyma.19G244200, Glyma.10G218700, Glyma.01G055100, Glyma.10G219600,
Glyma.19G215200, Glyma.08G042700, Glyma.16G035100, Glyma.05G008700, Glyma.03G156600, Glyma.18G133300, Glyma.09G160600, Glyma.09G169200, Glyma.04G086100, Glyma.05G233700, Glyma.10G050100, Glyma.01G098200, Glyma.09G112300, Glyma.05G027000, Glyma.01G169000, Glyma.08G055900, Glyma.12G046900, Glyma.15G028200, Glyma.10G174100, Glyma.08G335900, Glyma.06G167200, Glyma.08G161500, Glyma.03G060000, Glyma.11G093200, Glyma.10G165400,
Glyma.12G110400, Glyma.17G099800, Glyma.10G214100, Glyma.18G171700, Glyma.19G223700, Glyma.03G212000, Glyma.04G016900, Glyma.13G011500, Glyma.02G070600, Glyma.07G080500, Glyma.15G266300, Glyma.10G199500, Glyma.06G050600, Glyma.17G259300, Glyma.13G124700, Glyma.19G089700, Glyma.13G013500, Glyma.13G011700, Glyma.15G060200, Glyma.15G272600, Glyma.08G048800, Glyma.06G290200, Glyma.01G218100, Glyma.18G146700, Glyma.05G040500,
Glyma.18G062600, Glyma.12G238800, Glyma.19G094100, Glyma.03G195800, Glyma.17G133800, Glyma.01G023300, Glyma.03G042000

Regulon: Glyma.13G274300 targets
